Organism: Coffea canephora
Source: MapMan bin assignment (PLAZA 5.0)

Genes assigned to this bin (1):
- Cc04_g03800

MapMan bin: Solute transport > carrier-mediated transport > MFS superfamily > ATP:ADP antiporter (NTT)
Identifier: 24.2.2.14
Parent bin: Solute transport > carrier-mediated transport > MFS superfamily
